Protein processing in endoplasmic reticulum - Ostrinia furnacalis (Asian corn borer)
KEGG pathway ofu04141
Organism: Ostrinia furnacalis (Asian corn borer) (Eukaryotes > Animals > Insects > Lepidoptera)
Derived from the reference map by orthology, which does not show that the pathway is active here.
Class: Genetic Information Processing > Folding, sorting and degradation

Interactions and regulation (reference wiring, genes placed by orthology)
  Sec13 binds Sec23 group (Sec23, 114352485 [SEC24], 114352917 [SEC24], 114361351 [SEC24]) and Sar1/114357638 [SAR1].
  114350125 [PREB]/114350132 [PREB]/114350133 [PREB] activates Sar1/114357638 [SAR1].
  Ero1L activates Pdi/CaBP1/114359058 [TXNDC5].
  114352301 [BCAP31]/114360781 [BCAP31] binds the complex of l(1)G0320 group (l(1)G0320, SsRbeta, Tapdelta, 114358674 [SSR3]) + Sec61beta group (Sec61beta, 114357353 [SEC61A], 114357354 [SEC61A], 114356236 [SEC61G]).
  Svip inhibits Gint3 group (Gint3, p47, 114350195 [UBXN1_4], 114355605 [UBXN1_4], 114355607 [UBXN1_4]) and Npl4.
  Svip binds TER94.
  Gint3 group binds TER94.
  Npl4 binds TER94 and Ufd1-like.
  114357063 [EIF2AK3] activates eIF2alpha by phosphorylation.
  eIF2alpha activates crc.
  wfs1 inhibits Atf6.
  Ire1 activates Xbp1.
  114352906 [MAP3K5] activates hep.

Genes
  114357353: protein transport protein Sec61 subunit alpha isoform X1 [K10956]
  114357354: protein transport protein Sec61 subunit alpha-like [K10956]
  Sec61beta (114364759): protein transport protein Sec61 subunit beta [K09481]
  114356236: protein transport protein Sec61 subunit gamma [K07342]
  Trp1 (114364450): translocation protein SEC62 isoform X1 [K12275]
  Sec63 (114353644): translocation protein SEC63 homolog isoform X1 [K09540]
  114356901: dolichyl-diphosphooligosaccharide--protein glycosyltransferase subunit 1 [K12666]
  OstDelta (114353240): dolichyl-diphosphooligosaccharide--protein glycosyltransferase subunit 2 isoform X1 [K12667]
  114353242: dolichyl-diphosphooligosaccharide--protein glycosyltransferase subunit 2-like [K12667]
  Dad1 (114361750): dolichyl-diphosphooligosaccharide--protein glycosyltransferase subunit DAD1 [K12668]
  Ost48 (114362706): dolichyl-diphosphooligosaccharide--protein glycosyltransferase 48 kDa subunit [K12670]
  114359149: dolichyl-diphosphooligosaccharide--protein glycosyltransferase subunit 4 [K00730]
  Stt3A (114351819): dolichyl-diphosphooligosaccharide--protein glycosyltransferase subunit STT3A isoform X1 [K07151; EC 2.4.99.18]
  Stt3B (114360045): dolichyl-diphosphooligosaccharide--protein glycosyltransferase subunit STT3B isoform X1 [K07151; EC 2.4.99.18]
  Ostgamma (114364467): tumor suppressor candidate 3 [K19478]
  114363276: oligosaccharyltransferase complex subunit ostc-A [K26501]
  kud (114353393): transmembrane protein 258 [K26502]
  114364389: protein KRTCAP2 homolog [K28202]
  GCS1 (114354243): mannosyl-oligosaccharide glucosidase [K01228; EC 3.2.1.106]
  Grp170 (114359198): hypoxia up-regulated protein 1 [K09486]
  Hsc70-3 (114354179): endoplasmic reticulum chaperone BiP isoform X1 [K09490; EC 5.6.1.10]
  shv (114363949): dnaJ homolog shv [K09517]
  114363045: uncharacterized protein F54F2.9-like isoform X1 [K09521]
  P58IPK (114357913): dnaJ homolog subfamily C member 3 [K09523]
  Gp93 (114355012): endoplasmin [K09487]
  GCS2alpha (114360403): neutral alpha-glucosidase AB [K05546; EC 3.2.1.207]
  GCS2beta (114360230): glucosidase 2 subunit beta [K08288]
  Cnx99A (114362487): calnexin [K08054]
  ERp57 (114359580): protein disulfide-isomerase A3 isoform X1 [K08056; EC 5.3.4.1]
  Crt (114354268): calreticulin [K08057]
  114361860: mannosyl-oligosaccharide 1,2-alpha-mannosidase IA-like isoform X1 [K01230; EC 3.2.1.113]
  alpha-Man-Ib (114361194): endoplasmic reticulum mannosyl-oligosaccharide 1,2-alpha-mannosidase [K23741; EC 3.2.1.209]
  114361098: vesicular integral-membrane protein VIP36 isoform X1 [K10082]
  ergic53 (114365539): protein ERGIC-53 isoform X1 [K10080]
  114350125: prolactin regulatory element-binding protein-like [K14003]
  114350132: uncharacterized protein LOC114350132 [K14003]
  114350133: prolactin regulatory element-binding protein-like [K14003]
  114357638: GTP-binding protein SAR1b-like [K07953; EC 3.6.5.-]
  Sar1 (114366714): GTP-binding protein SAR1b [K07953; EC 3.6.5.-]
  Sec13 (114357453): protein SEC13 homolog [K14004]
  Sec23 (114350206): protein transport protein Sec23A [K14006]
  114352485: basic proline-rich protein-like [K14007]
  114352917: protein transport protein Sec24B [K14007]
  114361351: basic proline-rich protein-like [K14007]
  Uggt (114363553): UDP-glucose:glycoprotein glucosyltransferase [K11718; EC 2.4.1.-]
  Edem1 (114355293): ER degradation-enhancing alpha-mannosidase-like protein 2 isoform X1 [K10085]
  Edem2 (114366452): ER degradation-enhancing alpha-mannosidase-like protein 3 isoform X1 [K10086]
  Pdi (114365871): protein disulfide-isomerase [K09580; EC 5.3.4.1]
  CaBP1 (114357469): protein disulfide-isomerase A6 homolog [K09584; EC 5.3.4.1]
  114359058: thioredoxin domain-containing protein 5 homolog [K13984; EC 5.3.4.1]
  Ero1L (114354339): ero1-like protein isoform X1 [K10950; EC 1.8.4.-]
  114350342: endoplasmic reticulum lectin 1 isoform X1 [K14008]
  l(1)G0320 (114356351): translocon-associated protein subunit alpha [K13249]
  SsRbeta (114351053): translocon-associated protein subunit beta [K13250]
  114358674: translocon-associated protein subunit gamma [K13251]
  Tapdelta (114354253): translocon-associated protein subunit delta [K04571]
  114352301: B-cell receptor-associated protein 31 [K14009]
  114360781: B-cell receptor-associated protein 31-like [K14009]
  TRAM (114349728): translocating chain-associated membrane protein 1 [K14010]
  Der-1 (114364781): derlin-1 [K11519]
  Der-2 (114355070): derlin-2 [K13989]
  114350195: UBX domain-containing protein 4 isoform X1 [K24348]
  114355605: UBX domain-containing protein 1-A-like [K24348]
  114355607: UBX domain-containing protein 1-A-like [K24348]
  Gint3 (114354062): UBX domain-containing protein 6 [K14011]
  p47 (114350518): NSFL1 cofactor p47-like [K14012]
  Svip (114352946): uncharacterized protein LOC114352946 [K14014]
  TER94 (114357303): transitional endoplasmic reticulum ATPase TER94 [K13525]
  Npl4 (114353092): nuclear protein localization protein 4 homolog isoform X1 [K14015]
  Ufd1-like (114358981): ubiquitin fusion degradation protein 1 homolog [K14016]
  114353217: heat shock protein 68-like [K03283]
  114354259: heat shock protein 68-like [K03283]
  114354725: heat shock protein 68-like [K03283]
  114356221: heat shock protein 68-like [K03283]
  114357330: heat shock protein 68-like [K03283]
  114358443: heat shock protein 68-like [K03283]
  Hsc70-4 (114359959): heat shock 70 kDa protein cognate 4 [K03283]
  114363773: heat shock protein 68-like [K03283]
  Droj2 (114360931): dnaJ homolog subfamily A member 1 [K09502]
  DnaJ-1 (114353616): dnaJ homolog subfamily A member 2-like [K09503]
  DnaJ-5 (114355609): dnaJ protein homolog 1 [K09507]
  114353290: dnaJ homolog subfamily B member 14-like isoform X1 [K09518]
  114353291: dnaJ homolog subfamily B member 14-like [K09518]
  Csp (114356854): dnaJ homolog subfamily C member 5 isoform X1 [K09525]
  Hsp83 (114356220): heat shock protein 83 [K04079]
  Hsc70Cb (114366206): heat shock 70 kDa protein 4 isoform X1 [K09485]
  114354883: BAG family molecular chaperone regulator 2 isoform X1 [K09556]
  114359813: hsp70-binding protein 1 isoform X1 [K09562]
  114349984: alpha-crystallin A chain-like [K09541]
  114352317: protein lethal(2)essential for life-like [K09542]
  114352776: protein lethal(2)essential for life-like [K09542]
  114352777: protein lethal(2)essential for life-like [K09542]
  114353764: protein lethal(2)essential for life-like [K09542]
  114354721: protein lethal(2)essential for life-like [K09542]
  114356222: protein lethal(2)essential for life-like [K09542]
  114357532: alpha-crystallin B chain-like [K09542]
  114358382: protein lethal(2)essential for life-like [K09542]
  114358386: protein lethal(2)essential for life-like [K09542]
  114358387: protein lethal(2)essential for life-like [K09542]
  114358388: protein lethal(2)essential for life-like [K09542]
  114358390: protein lethal(2)essential for life-like [K09542]
  114361580: heat shock protein Hsp-12.2-like [K09542]
  114363632: protein lethal(2)essential for life-like [K09542]
  114363666: protein lethal(2)essential for life-like [K09542]
  Yod1 (114360004): ubiquitin thioesterase OTU1 [K13719; EC 3.1.2.-]
  114362891: phospholipase A-2-activating protein-like [K14018]
  Rad23 (114353984): UV excision repair protein RAD23 homolog A [K10839]
  Ubqn (114356313): ubiquilin-1 [K04523]
  Pngl (114361688): peptide-N(4)-(N-acetyl-beta- glucosaminyl)asparagine amidase isoform X1 [K01456; EC 3.5.1.52]
  Ube4B (114353736): ubiquitin conjugation factor E4 B isoform X1 [K10597; EC 2.3.2.27]
  114357063: eukaryotic translation initiation factor 2-alpha kinase-like isoform X1 [K08860; EC 2.7.11.1]
  eIF2alpha (114354323): eukaryotic translation initiation factor 2 subunit 1 [K03237]
  crc (114365142): activating transcription factor of chaperone isoform X1 [K04374]
  Atf6 (114364838): cyclic AMP-dependent transcription factor ATF-6 alpha [K09054]
  wfs1 (114364011): wolframin isoform X1 [K14020]
  S1P (114354306): membrane-bound transcription factor site-1 protease [K08653; EC 3.4.21.112]
  S2P (114352402): membrane-bound transcription factor site-2 protease [K07765; EC 3.4.24.85]
  Xbp1 (114366070): X-box-binding protein 1 [K09027]
  Ire1 (114358609): serine/threonine-protein kinase/endoribonuclease IRE1 isoform X1 [K08852; EC 2.7.11.1, 3.1.26.-]
  114352906: mitogen-activated protein kinase kinase kinase 15 isoform X1 [K04426; EC 2.7.11.25]
  hep (114355322): dual specificity mitogen-activated protein kinase kinase 7-like [K04431; EC 2.7.12.2]
  114361140: E3 ubiquitin-protein ligase MARCH6 [K10661; EC 2.3.2.27]
  114352278: ubiquitin-conjugating enzyme E2 J1-like [K10578; EC 2.3.2.23]
  114362194: ubiquitin-conjugating enzyme E2 J2-like [K04554; EC 2.3.2.23]
  Ube2g1 (114361919): ubiquitin-conjugating enzyme E2 G1 isoform X1 [K10575; EC 2.3.2.23]
  Ubc7 (114354691): ubiquitin-conjugating enzyme E2 G2 isoform X1 [K04555; EC 2.3.2.23]
  sip3 (114356380): E3 ubiquitin-protein ligase synoviolin B [K10601; EC 2.3.2.27]
  114351316: E3 ubiquitin-protein ligase RNF185-like [K10666; EC 2.3.2.27]
  114364797: selenoprotein S-like [K14025]
  Hrd3 (114358819): protein sel-1 homolog 1 isoform X1 [K14026]
  114361758: E3 ubiquitin-protein ligase AMFR-like [K10636; EC 2.3.2.36]
  STUB1 (114359530): E3 ubiquitin-protein ligase CHIP [K09561; EC 2.3.2.27]
  eff (114356624): ubiquitin-conjugating enzyme E2-17 kDa [K06689; EC 2.3.2.23]
  Roc1a (114365077): RING-box protein 1A [K03868; EC 2.3.2.32]
  Cul1 (114362015): cullin-1 isoform X1 [K03347]
  SkpA (114365087): S-phase kinase-associated protein 1 [K03094]
